ammonia assimilation cycle II

Organism: Arabidopsis thaliana Ler
Source: LerCyc enzyme list, placed on PMN pathways by enzyme name (computationally predicted pathway/genome database)

Identifier: PWY-6964
Synonyms: GS/GOGAT pathway
Pathway class: Ammonia Assimilation
Part of: superpathway of ammonia assimilation (plants)
Evidence in the reference record: computational

Summary (from the reference record of this pathway):
The primary nitrogen assimilation routes in photosynthetic eukaryotes and prokaryotes are nitrogen fixation, nitrate assimilation, and ammonia assimilation. Ammonia is liberated by photorespiration, protein and amino acid metabolism, and the breakdown of nitrogen transport compounds. The rate of ammonia generation during photorespiration is about 10 times the rate of nitrate assimilation. The ammonia released from photorespiration is immediately re-assimilated via the ammonia assimilation cycle. The net result of this cycle is the conversion of one molecule of ammonia to one molecule of glutamate at the expense of one ATP molecule. The pathway includes two steps catalyzed by glutamine synthetase (GS) and glutamate synthase (also known as glutamine oxoglutarate aminotansferase or GOGAT), and thus is often referred to as the GS/GOGAT pathway. Two types of GOGAT are known in photosynthetic organisms - NADH-dependent, and ferredoxin-dependent. NADH-GOGAT is found in the nucleus of vascular plants, fungi, and diatoms (see ammonia assimilation cycle I). The ferredoxin-dependent enzyme is only found in Cyanobacteria and photosynthetic eukaryotes (this pathway). An NADPH-dependent version of GOGAT is found in non-photosynthetic bacteria and archaea (see ammonia assimilation cycle III).

Reactions in order:
1. ammonium + L-glutamate + ATP => H+ + L-glutamine + ADP + phosphate (EC 6.3.1.2; GLUTAMINESYN-RXN)
   enzyme: glutamine synthetase, encoded by GENE-AXX17_AT1G59890, GENE-AXX17_AT5G32810, GENE-AXX17_AT5G34760, GENE-AXX17_AT5G16180, GENE-AXX17_AT3G18870, GENE-AXX17_AT1G42570, GENE-AXX17_AT3G47580
2. 2-oxoglutarate + L-glutamine + 2 reduced ferredoxin [iron-sulfur] cluster + 2 H+ => 2 L-glutamate + 2 oxidized ferredoxin [iron-sulfur] cluster (EC 1.4.7.1; GLUTAMATE-SYNTHASE-FERREDOXIN-RXN)
   enzyme: glutamate dehydrogenase (ferredoxin), encoded by GENE-AXX17_AT2G38420, GENE-AXX17_AT5G03510

Genes (9): GENE-AXX17_AT1G59890, GENE-AXX17_AT5G32810, GENE-AXX17_AT5G34760, GENE-AXX17_AT5G16180, GENE-AXX17_AT3G18870, GENE-AXX17_AT1G42570, GENE-AXX17_AT3G47580, GENE-AXX17_AT2G38420, GENE-AXX17_AT5G03510
